Gut microbiome atlas model msp_1169c: Selenocompound metabolism
Organism: Sphaerochaeta sp. Phil3 (metagenomic species pangenome msp_1169c)
4 reactions.
The model file names no subsystems; reactions are grouped by the subsystem or pathway that their identifiers have in BiGG, VMH, KEGG or MetaCyc, so a group may be only a fragment of its pathway.

- H2O + ATP + Selenide ⇌ Phosphate + AMP + 2 H+ + Selenophosphate in the cytosol. ATP:selenide, water phosphotransferase (EC 2.7.9.3), no gene assigned.
- H2O + Selenomethionine ⇌ NH3 + 2-Oxobutyrate + Methaneselenol in the cytosol. Selenomethionine methanethiol-lyase (deaminating) (EC 4.4.1.11), no gene assigned.
- Selenocysteine + O-Succinylhomoserine ⇌ Succinate + H+ + Selenocystathionine in the cytosol. O-Succinyl-L-homoserine succinate-lyase (adding cysteine) (EC 2.5.1.48), no gene assigned.
- Selenocysteine + O-Phosphorylhomoserine ⇌ Phosphate + H+ + Selenocystathionine in the cytosol. O-Phosphorylhomoserine succinate-lyase (adding cysteine) (EC 2.5.1.48), no gene assigned.